Arginine and proline metabolism in Neisseria shayeganii 871
Subsystem of AGORA2 Neisseria shayeganii 871, a genome-scale metabolic model of Neisseria shayeganii 871, version 2.01. It holds 13 reactions and 10 genes.
Reactions are grouped by the subsystem they have in other AGORA2 strains.

reaction | equation | compartment | EC | gene rule | PMID
5-deoxyadenosine nuclosidase | 5-Deoxyadenosine + Water -> 5-deoxyribose + Adenine | cytoplasm | - | - | -
Adenosylmethionine Decarboxylase | S-Adenosyl-L-methionine + proton -> S-Adenosylmethioninamine + Carbon dioxide | cytoplasm | 4.1.1.50 | HMPREF9371_RS09050 | -
arginine decarboxylase | L-arginine + proton -> agmatinium(2+) + Carbon dioxide | cytoplasm | 4.1.1.19 | HMPREF9371_RS06420 | -
agmatinase | agmatinium(2+) + Water -> Putrescine + Urea | cytoplasm | 3.5.3.11 | HMPREF9371_RS01590 | -
glutamate 5-kinase | ATP + L-glutamate -> ADP + L-Glutamate 5-phosphate | cytoplasm | 2.7.2.11 | HMPREF9371_RS09510 | -
Glutamate-5-semialdehyde dehydrogenase, reversible | L-Glutamate 5-phosphate + proton + Nicotinamide adenine dinucleotide phosphate - reduced <-> L-Glutamate 5-semialdehyde + Nicotinamide adenine dinucleotide phosphate + hydrogenphosphate | cytoplasm | 1.2.1.41 | HMPREF9371_RS07240 | -
methylthioadenosine nucleosidase | 5-Methylthioadenosine + Water -> 5-Methylthio-D-ribose + Adenine | cytoplasm | 3.2.2.16 | HMPREF9371_RS08190 and HMPREF9371_RS08190 | -
ornithine transacetylase | N(2)-acetyl-L-ornithine + L-glutamate <-> N-acetyl-L-glutamate(2-) + Ornithine | cytoplasm | 2.3.1.35 | HMPREF9371_RS03380 | -
acetylglutamate kinase | N-acetyl-L-glutamate(2-) + ATP -> N-acetyl-L-gamma-glutamyl phosphate(3-) + ADP | cytoplasm | 2.7.2.8 | HMPREF9371_RS01710 | -
L-ProlineNADP+ 5-oxidoreductase | Nicotinamide adenine dinucleotide phosphate + L-proline <-> 1-Pyrroline-5-carboxylate + 2 proton + Nicotinamide adenine dinucleotide phosphate - reduced | cytoplasm | 1.5.1.2 | HMPREF9371_RS04785 | -
L-ProlineNAD+ 5-Oxidoreductase | Nicotinamide adenine dinucleotide + L-proline -> 1-Pyrroline-5-carboxylate + 2 proton + Nicotinamide adenine dinucleotide - reduced | cytoplasm | 1.5.1.2, 1.5.99.8 | HMPREF9371_RS04785 | -
Proline Dehydrogenase | Flavin adenine dinucleotide oxidized + L-proline -> 1-Pyrroline-5-carboxylate + Flavin adenine dinucleotide reduced + proton | cytoplasm | 1.5.-.-, 1.5.99.8 | HMPREF9371_RS05985 | -
Proline dehydrogenase (trans-4-Hydroxy-L-proline) | trans-4-hydroxy-L-proline + Flavin adenine dinucleotide oxidized <-> L-1-Pyrroline-3-hydroxy-5-carboxylate + Flavin adenine dinucleotide reduced + proton | cytoplasm | 1.5.99.8 | HMPREF9371_RS05985 | -

Genes: HMPREF9371_RS01710, HMPREF9371_RS09050, HMPREF9371_RS01590, HMPREF9371_RS06420, HMPREF9371_RS07240, HMPREF9371_RS09510, HMPREF9371_RS08190, HMPREF9371_RS03380, HMPREF9371_RS04785, HMPREF9371_RS05985